Organism: Hansschlegelia zhihuaiae. Proteins placed by automatic annotation (unreviewed entries).

Sub-pathway: AMP from IMP
Step 1 of 2: adenylosuccinate synthase (EC 6.3.4.4). Genes: purA (EK403_10870, A0A4Q0MI71)
  IMP + L-aspartate + GTP = N(6)-(1,2-dicarboxyethyl)-AMP + GDP + phosphate + 2 H(+) [RHEA:15753]

Pathway: AMP biosynthesis via de novo pathway (purine metabolism) in Hansschlegelia zhihuaiae.
